Organism: Allium sativum
Source: MapMan bin assignment (PLAZA 5.0)

Genes assigned to this bin (2):
- Asa7G07183
- Asa7G07184

MapMan bin: Cell cycle organisation > cytokinesis > preprophase microtubule organization > microtubule-associated protein (MOR1)
Identifier: 13.4.1.1
Parent bin: Cell cycle organisation > cytokinesis > preprophase microtubule organization
